5-phospho-alpha-D-ribose 1-diphosphate biosynthesis in Brevibacterium aurantiacum

Class: Metabolic intermediate biosynthesis. Proteins placed by automatic annotation (unreviewed entries).

Sub-pathway: 5-phospho-alpha-D-ribose 1-diphosphate from D-ribose 5-phosphate (route I)
Step 1 of 1: ribose-phosphate diphosphokinase (EC 2.7.6.1). Genes: prs (BAUR9175_01454, A0A1D7W255), prs (FO013_02610, A0A556CM34)
  D-ribose 5-phosphate + ATP = 5-phospho-alpha-D-ribose 1-diphosphate + AMP + H(+) [RHEA:15609]
